Organism: Rhodospirillum rubrum ATCC 11170. Proteins placed by automatic annotation (unreviewed entries).

Member: cytochrome-c oxidase (EC 7.1.1.9). Genes: Rru_A3332 (Q2RP19)
  4 Fe(II)-[cytochrome c] + O2 + 8 H(+)(in) = 4 Fe(III)-[cytochrome c] + 2 H2O + 4 H(+)(out) [RHEA:11436]
Other members. Genes: Rru_A3330 (Q2RP21)

Pathway: oxidative phosphorylation (energy metabolism) in Rhodospirillum rubrum ATCC 11170.
